# Inositol phosphate metabolism - Lethenteron reissneri (Far Eastern brook lamprey)
KEGG pathway lrj00562
Organism: Lethenteron reissneri (Far Eastern brook lamprey) (Eukaryotes > Animals > other Vertebrates > Jawless fishes)
Genes are placed on KEGG's reference pathway by orthology. The organism may not use every step.
Class: Metabolism > Carbohydrate metabolism

[Inositol phosphate metabolism, PI=> PIP2 => Ins(1,4,5)P3 => Ins(1,3,4,5)P4 (module M00130, complete in this genome)]
1. 1-Phosphatidyl-D-myo-inositol => 1-Phosphatidyl-1D-myo-inositol 4-phosphate. ATP + 1-Phosphatidyl-D-myo-inositol <=> ADP + 1-Phosphatidyl-1D-myo-inositol 4-phosphate (R03361, EC 2.7.1.67). Catalysed by phosphatidylinositol 4-kinase A: PI4KA (133348508); phosphatidylinositol 4-kinase type 2: PI4K2B (133340445), 133343377; phosphatidylinositol 4-kinase B: 133343908, 133354257.
2. 1-Phosphatidyl-1D-myo-inositol 4-phosphate => 1-Phosphatidyl-D-myo-inositol 4,5-bisphosphate. ATP + 1-Phosphatidyl-1D-myo-inositol 4-phosphate <=> ADP + 1-Phosphatidyl-D-myo-inositol 4,5-bisphosphate (R03469, EC 2.7.1.68). Catalysed by 1-phosphatidylinositol-4-phosphate 5-kinase: 133347898; phosphatidylinositol-4-phosphate 5-kinase-like protein 1: PIP5KL1 (133354647).
3. 1-Phosphatidyl-D-myo-inositol 4,5-bisphosphate => D-myo-Inositol 1,4,5-trisphosphate. 1-Phosphatidyl-D-myo-inositol 4,5-bisphosphate + H2O <=> D-myo-Inositol 1,4,5-trisphosphate + 1,2-Diacyl-sn-glycerol (R03435, EC 3.1.4.11). Catalysed by phosphatidylinositol phospholipase C, gamma-1: 133340300, 133355776, 133362993; phosphatidylinositol phospholipase C, delta: 133345122, PLCD4 (133346021), 133346077; phosphatidylinositol phospholipase C, beta: 133341500, 133342426, 133342427, PLCB1 (133347146), 133352739, 133356255; phosphatidylinositol phospholipase C, epsilon: PLCE1 (133343258); phosphatidylinositol phospholipase C, eta: 133341182, 133351052.
4. D-myo-Inositol 1,4,5-trisphosphate => 1D-myo-Inositol 1,3,4,5-tetrakisphosphate. ATP + D-myo-Inositol 1,4,5-trisphosphate <=> ADP + 1D-myo-Inositol 1,3,4,5-tetrakisphosphate (R03433, EC 2.7.1.127). Catalysed by 1D-myo-inositol-triphosphate 3-kinase: 133341437, 133342341.

[Inositol phosphate metabolism, Ins(1,3,4,5)P4 => Ins(1,3,4)P3 => myo-inositol (module M00131, complete in this genome)]
1. 1D-myo-Inositol 1,3,4,5-tetrakisphosphate => 1D-myo-Inositol 1,3,4-trisphosphate. 1D-myo-Inositol 1,3,4,5-tetrakisphosphate + H2O <=> 1D-myo-Inositol 1,3,4-trisphosphate + Orthophosphate (R03430, EC 3.1.3.56). Catalysed by inositol polyphosphate 5-phosphatase INPP5A: INPP5A (133345474); inositol polyphosphate 5-phosphatase INPP5J/K: 133349084.
2. 1D-myo-Inositol 1,3,4-trisphosphate => D-myo-Inositol 3,4-bisphosphate. 1D-myo-Inositol 1,3,4-trisphosphate + H2O <=> D-myo-Inositol 3,4-bisphosphate + Orthophosphate (R03427, EC 3.1.3.57). Catalysed by inositol polyphosphate 1-phosphatase: INPP1 (133345119).
3. D-myo-Inositol 3,4-bisphosphate => 1D-myo-Inositol 3-phosphate. D-myo-Inositol 3,4-bisphosphate + H2O <=> 1D-myo-Inositol 3-phosphate + Orthophosphate (R04372, EC 3.1.3.66). Catalysed by inositol polyphosphate-4-phosphatase: 133350014, 133350016, 133357714.
4. 1D-myo-Inositol 3-phosphate => myo-Inositol. 1D-myo-Inositol 3-phosphate + H2O <=> myo-Inositol + Orthophosphate (R01187, EC 3.1.3.25). Catalysed by myo-inositol-1(or 4)-monophosphatase: 133354827.

[Inositol phosphate metabolism, Ins(1,3,4)P3 => phytate (module M00132, complete in this genome)]
1. 1D-myo-Inositol 1,3,4-trisphosphate => 1D-myo-Inositol 1,3,4,6-tetrakisphosphate. ATP + 1D-myo-Inositol 1,3,4-trisphosphate <=> ADP + 1D-myo-Inositol 1,3,4,6-tetrakisphosphate (R03429, EC 2.7.1.159). Catalysed by inositol-1,3,4-trisphosphate 5/6-kinase / inositol-tetrakisphosphate 1-kinase: ITPK1 (133347297).
2. 1D-myo-Inositol 1,3,4,6-tetrakisphosphate => 1D-myo-Inositol 1,3,4,5,6-pentakisphosphate. ATP + 1D-myo-Inositol 1,3,4,6-tetrakisphosphate <=> ADP + 1D-myo-Inositol 1,3,4,5,6-pentakisphosphate (R03478, EC 2.7.1.140). Catalysed by inositol-polyphosphate multikinase: IPMK (133350703).
3. 1D-myo-Inositol 1,3,4,5,6-pentakisphosphate => Phytic acid. Phytic acid + ADP <=> 1D-myo-Inositol 1,3,4,5,6-pentakisphosphate + ATP (R05202, EC 2.7.1.158). Catalysed by inositol-pentakisphosphate 2-kinase: 133356697.

[Further reactions]
- 1-Phosphatidyl-D-myo-inositol => Inositol 1-phosphate. 1-Phosphatidyl-D-myo-inositol + H2O <=> Inositol 1-phosphate + 1,2-Diacyl-sn-glycerol (R03332, EC 3.1.4.11). Catalysed by phosphatidylinositol phospholipase C, gamma-1: 133340300, 133355776, 133362993; phosphatidylinositol phospholipase C, delta: 133345122, PLCD4, 133346077; phosphatidylinositol phospholipase C, beta: 133341500, 133342426, 133342427, PLCB1, 133352739, 133356255; phosphatidylinositol phospholipase C, epsilon: PLCE1; phosphatidylinositol phospholipase C, eta: 133341182, 133351052.
- Inositol 1-phosphate => myo-Inositol. Inositol 1-phosphate + H2O <=> myo-Inositol + Orthophosphate (R01185, EC 3.1.3.25). Catalysed by myo-inositol-1(or 4)-monophosphatase: 133354827.
- 3-Oxopropanoate => Acetyl-CoA. 3-Oxopropanoate + CoA + NAD+ <=> Acetyl-CoA + CO2 + NADH + H+ (R00705, EC 1.2.1.18, 1.2.1.27). Catalysed by malonate-semialdehyde dehydrogenase (acetylating) / methylmalonate-semialdehyde dehydrogenase: ALDH6A1 (133362540).
- 3-Oxopropanoate => Acetyl-CoA. 3-Oxopropanoate + CoA + NADP+ <=> Acetyl-CoA + CO2 + NADPH + H+ (R00706, EC 1.2.1.18). Catalysed by malonate-semialdehyde dehydrogenase (acetylating) / methylmalonate-semialdehyde dehydrogenase: ALDH6A1.
- Glycerone phosphate => D-Glyceraldehyde 3-phosphate. D-Glyceraldehyde 3-phosphate <=> Glycerone phosphate (R01015, EC 5.3.1.1). Catalysed by triosephosphate isomerase (TIM): TPI1 (133352297).
- myo-Inositol => D-Glucuronate. myo-Inositol + Oxygen <=> D-Glucuronate + H2O (R01184, EC 1.13.99.1). Catalysed by inositol oxygenase: MIOX (133350249).
- 1-Phosphatidyl-D-myo-inositol => 1-Phosphatidyl-1D-myo-inositol 3-phosphate. ATP + 1-Phosphatidyl-D-myo-inositol <=> ADP + 1-Phosphatidyl-1D-myo-inositol 3-phosphate (R03362, EC 2.7.1.137, 2.7.1.154). Catalysed by phosphatidylinositol 3-kinase: PIK3C3 (133355123); phosphatidylinositol-4-phosphate 3-kinase: 133343011, 133343057, 133350335.
- 1-Phosphatidyl-1D-myo-inositol 3-phosphate => 1-Phosphatidyl-D-myo-inositol. 1-Phosphatidyl-1D-myo-inositol 3-phosphate + H2O <=> 1-Phosphatidyl-D-myo-inositol + Orthophosphate (R03363, EC 3.1.3.67). Catalysed by phosphatidylinositol-3,4,5-trisphosphate 3-phosphatase and dual-specificity protein phosphatase PTEN: 133359462.
- Phosphatidylinositol-3,4,5-trisphosphate => 1-Phosphatidyl-D-myo-inositol 4,5-bisphosphate. Phosphatidylinositol-3,4,5-trisphosphate + H2O <=> 1-Phosphatidyl-D-myo-inositol 4,5-bisphosphate + Orthophosphate (R04513, EC 3.1.3.67). Catalysed by phosphatidylinositol-3,4,5-trisphosphate 3-phosphatase and dual-specificity protein phosphatase PTEN: 133359462.
- 1-Phosphatidyl-D-myo-inositol 4,5-bisphosphate => 1-Phosphatidyl-1D-myo-inositol 4-phosphate. 1-Phosphatidyl-D-myo-inositol 4,5-bisphosphate + H2O <=> 1-Phosphatidyl-1D-myo-inositol 4-phosphate + Orthophosphate (R04404, EC 3.1.3.36). Catalysed by inositol polyphosphate 5-phosphatase INPP5B/F: 133354831, INPP5B (133356906); synaptojanin: SYNJ1 (133343727).
- 1-Phosphatidyl-1D-myo-inositol 4-phosphate => 1-Phosphatidyl-1D-myo-inositol 3,4-bisphosphate. ATP + 1-Phosphatidyl-1D-myo-inositol 4-phosphate <=> ADP + 1-Phosphatidyl-1D-myo-inositol 3,4-bisphosphate (R05795, EC 2.7.1.154). Catalysed by phosphatidylinositol-4-phosphate 3-kinase: 133343011, 133343057, 133350335.
- 1-Phosphatidyl-1D-myo-inositol 3,4-bisphosphate => 1-Phosphatidyl-1D-myo-inositol 3-phosphate. 1-Phosphatidyl-1D-myo-inositol 3,4-bisphosphate + H2O <=> 1-Phosphatidyl-1D-myo-inositol 3-phosphate + Orthophosphate (R07299, EC 3.1.3.66). Catalysed by inositol polyphosphate-4-phosphatase: 133350014, 133350016, 133357714.
- 1-Phosphatidyl-1D-myo-inositol 3-phosphate => 1-Phosphatidyl-1D-myo-inositol 3,5-bisphosphate. ATP + 1-Phosphatidyl-1D-myo-inositol 3-phosphate <=> ADP + 1-Phosphatidyl-1D-myo-inositol 3,5-bisphosphate (R05802, EC 2.7.1.150). Catalysed by 1-phosphatidylinositol-3-phosphate 5-kinase: PIKFYVE (133345185).
- 1-Phosphatidyl-1D-myo-inositol 3,5-bisphosphate => 1-Phosphatidyl-1D-myo-inositol 5-phosphate. 1-Phosphatidyl-1D-myo-inositol 3,5-bisphosphate + H2O <=> 1-Phosphatidyl-1D-myo-inositol 5-phosphate + Orthophosphate (R10928, EC 3.1.3.95). Catalysed by myotubularin-related protein 1/2: MTMR2 (133343016); myotubularin-related protein 3/4: 133348436; myotubularin-related protein 6/7/8: 133343008; myotubularin-related protein 14: MTMR14 (133356391).
- 1-Phosphatidyl-1D-myo-inositol 5-phosphate => 1-Phosphatidyl-D-myo-inositol 4,5-bisphosphate. ATP + 1-Phosphatidyl-1D-myo-inositol 5-phosphate <=> ADP + 1-Phosphatidyl-D-myo-inositol 4,5-bisphosphate (R05803, EC 2.7.1.149). Catalysed by 1-phosphatidylinositol-5-phosphate 4-kinase: 133346190, 133355754, 133358783.
- 1-Phosphatidyl-D-myo-inositol 4,5-bisphosphate => Phosphatidylinositol-3,4,5-trisphosphate. ATP + 1-Phosphatidyl-D-myo-inositol 4,5-bisphosphate <=> ADP + Phosphatidylinositol-3,4,5-trisphosphate (R04545, EC 2.7.1.153). Catalysed by phosphatidylinositol-4,5-bisphosphate 3-kinase catalytic subunit alpha/beta/delta: PIK3CD (133351084); phosphatidylinositol-4,5-bisphosphate 3-kinase catalytic subunit gamma: 133349349, 133351770.
- Phosphatidylinositol-3,4,5-trisphosphate => 1-Phosphatidyl-1D-myo-inositol 3,4-bisphosphate. Phosphatidylinositol-3,4,5-trisphosphate + H2O <=> 1-Phosphatidyl-1D-myo-inositol 3,4-bisphosphate + Orthophosphate (R09827, EC 3.1.3.36, 3.1.3.86). Catalysed by inositol polyphosphate 5-phosphatase INPP5B/F: 133354831, INPP5B; phosphatidylinositol-3,4,5-trisphosphate 5-phosphatase 2: 133357232, 133357233; synaptojanin: SYNJ1.
- 1-Phosphatidyl-1D-myo-inositol 3,5-bisphosphate => 1-Phosphatidyl-1D-myo-inositol 3-phosphate. 1-Phosphatidyl-1D-myo-inositol 3,5-bisphosphate + H2O <=> 1-Phosphatidyl-1D-myo-inositol 3-phosphate + Orthophosphate (R12124, EC 3.1.3.-). Catalysed by phosphatidylinositol 3,5-bisphosphate 5-phosphatase: FIG4 (133354298), 133354334.
- 1-Phosphatidyl-1D-myo-inositol 4-phosphate => 1-Phosphatidyl-D-myo-inositol. 1-Phosphatidyl-1D-myo-inositol 4-phosphate + H2O <=> 1-Phosphatidyl-D-myo-inositol + Orthophosphate (R11680, EC 3.1.3.-). Catalysed by phosphatidylinositol 4-phosphatase: SACM1L (133340254); phosphatidylinositol 4-phosphatase: INPP5F (133343264).
- D-myo-Inositol 1,4,5-trisphosphate => 1D-myo-Inositol 1,4-bisphosphate. D-myo-Inositol 1,4,5-trisphosphate + H2O <=> 1D-myo-Inositol 1,4-bisphosphate + Orthophosphate (R03394, EC 3.1.3.56). Catalysed by inositol polyphosphate 5-phosphatase INPP5A: INPP5A; inositol polyphosphate 5-phosphatase INPP5J/K: 133349084.
- 1D-myo-Inositol 1,4-bisphosphate => myo-Inositol 4-phosphate. 1D-myo-Inositol 1,4-bisphosphate + H2O <=> myo-Inositol 4-phosphate + Orthophosphate (R03393, EC 3.1.3.57). Catalysed by inositol polyphosphate 1-phosphatase: INPP1.
- myo-Inositol 4-phosphate => myo-Inositol. myo-Inositol 4-phosphate + H2O <=> myo-Inositol + Orthophosphate (R01186, EC 3.1.3.25). Catalysed by myo-inositol-1(or 4)-monophosphatase: 133354827.
- D-myo-Inositol 1,4,5-trisphosphate => 1D-myo-Inositol 1,4,5,6-tetrakisphosphate. ATP + D-myo-Inositol 1,4,5-trisphosphate <=> ADP + 1D-myo-Inositol 1,4,5,6-tetrakisphosphate (R05800, EC 2.7.1.151). Catalysed by inositol-polyphosphate multikinase: IPMK.
- 1D-myo-Inositol 1,4,5,6-tetrakisphosphate => 1D-myo-Inositol 1,3,4,5,6-pentakisphosphate. ATP + 1D-myo-Inositol 1,4,5,6-tetrakisphosphate <=> ADP + 1D-myo-Inositol 1,3,4,5,6-pentakisphosphate (R05801, EC 2.7.1.151). Catalysed by inositol-polyphosphate multikinase: IPMK.
- 1D-myo-Inositol 1,3,4,5-tetrakisphosphate => D-myo-Inositol 1,4,5-trisphosphate. 1D-myo-Inositol 1,3,4,5-tetrakisphosphate + H2O <=> D-myo-Inositol 1,4,5-trisphosphate + Orthophosphate (R03434, EC 3.1.3.62). Catalysed by multiple inositol-polyphosphate phosphatase / 2,3-bisphosphoglycerate 3-phosphatase: MINPP1 (133354562).
- 1D-myo-Inositol 1,3,4-trisphosphate => 1D-myo-Inositol 1,3,4,5-tetrakisphosphate. ATP + 1D-myo-Inositol 1,3,4-trisphosphate <=> ADP + 1D-myo-Inositol 1,3,4,5-tetrakisphosphate (R03428, EC 2.7.1.159). Catalysed by inositol-1,3,4-trisphosphate 5/6-kinase / inositol-tetrakisphosphate 1-kinase: ITPK1.
- Phytic acid => 1-Diphosinositol pentakisphosphate. ATP + Phytic acid <=> ADP + 1-Diphosinositol pentakisphosphate (R05799, EC 2.7.4.24). Catalysed by inositol-hexakisphosphate/diphosphoinositol-pentakisphosphate 1-kinase: 133346783, 133354197, 133354288.
- 1-Diphosinositol pentakisphosphate => 1D-myo-Inositol 1,5-bis(diphosphate) 2,3,4,6-tetrakisphosphate. ATP + 1-Diphosinositol pentakisphosphate <=> ADP + 1D-myo-Inositol 1,5-bis(diphosphate) 2,3,4,6-tetrakisphosphate (R10548, EC 2.7.4.21). Catalysed by inositol-hexakisphosphate 5-kinase: 133351648, 133351676, IP6K2 (133351782), 133355446, 133355581.
- Phytic acid => 5-PP-InsP5. ATP + Phytic acid <=> ADP + 5-PP-InsP5 (R09087, EC 2.7.4.21). Catalysed by inositol-hexakisphosphate 5-kinase: 133351648, 133351676, IP6K2, 133355446, 133355581.
- 5-PP-InsP5 => 1D-myo-Inositol 1,5-bis(diphosphate) 2,3,4,6-tetrakisphosphate. ATP + 5-PP-InsP5 <=> ADP + 1D-myo-Inositol 1,5-bis(diphosphate) 2,3,4,6-tetrakisphosphate (R08964, EC 2.7.4.24). Catalysed by inositol-hexakisphosphate/diphosphoinositol-pentakisphosphate 1-kinase: 133346783, 133354197, 133354288.
- 1D-myo-Inositol 3,4,5,6-tetrakisphosphate <=> 1D-myo-Inositol 1,3,4,5,6-pentakisphosphate. ATP + 1D-myo-Inositol 3,4,5,6-tetrakisphosphate <=> ADP + 1D-myo-Inositol 1,3,4,5,6-pentakisphosphate (R03479, EC 2.7.1.134). Catalysed by inositol-1,3,4-trisphosphate 5/6-kinase / inositol-tetrakisphosphate 1-kinase: ITPK1.
- D-Glucose 6-phosphate <=> 1D-myo-Inositol 3-phosphate (R07324, EC 5.5.1.4). Catalysed by myo-inositol-1-phosphate synthase: ISYNA1 (133346681).

[Modules complete in this genome]
- Inositol phosphate metabolism, PI=> PIP2 => Ins(1,4,5)P3 => Ins(1,3,4,5)P4 (M00130)
- Inositol phosphate metabolism, Ins(1,3,4,5)P4 => Ins(1,3,4)P3 => myo-inositol (M00131)
- Inositol phosphate metabolism, Ins(1,3,4)P3 => phytate (M00132)
